Glutathione metabolism in Nothocercus julius

Class: Sulfur metabolism. Proteins placed by automatic annotation (unreviewed entries).

Member: glutathione gamma-glutamate hydrolase (EC 3.4.19.13); gamma-glutamyltransferase (EC 2.3.2.2). Genes: Ggt1 (NOTJUL_R02080, A0A7K7WJV1)
  glutathione + H2O = L-cysteinylglycine + L-glutamate [RHEA:28807]
  an S-substituted glutathione + H2O = an S-substituted L-cysteinylglycine + L-glutamate [RHEA:59468]
  an N-terminal (5-L-glutamyl)-[peptide] + an alpha-amino acid = 5-L-glutamyl amino acid + an N-terminal L-alpha-aminoacyl-[peptide] [RHEA:23904]
